# Styrene degradation - Moraxella nasicaprae
KEGG pathway mnc00643
Organism: Moraxella nasicaprae (Prokaryotes > Bacteria > other Gammaproteobacteria > Moraxella)
Projected from a reference pathway through KEGG orthologs, so not all of it need apply to this organism.
Class: Metabolism > Xenobiotics biodegradation and metabolism

[Reactions]
- 4-Maleylacetoacetate <=> 4-Fumarylacetoacetate (R03181, EC 5.2.1.2). Catalysed by maleylacetoacetate isomerase: maiA (LU297_09340).
- 4-Fumarylacetoacetate => Fumarate + Acetoacetate. Acetoacetate + Fumarate <=> 4-Fumarylacetoacetate + H2O (R01364, EC 3.7.1.2). Catalysed by fumarylacetoacetate (FAA) hydrolase: LU297_09330.
